MapMan bin: Phytohormone action > signalling peptides > NCRP (non-cysteine-rich-peptide) category > TDL-peptide activity > TDL-peptide receptor (EMS1/MSP1)
Species: Petunia axillaris
Database: MapMan bin assignment (PLAZA 5.0)
Identifier: 11.10.1.7.2
Parent bin: Phytohormone action > signalling peptides > NCRP (non-cysteine-rich-peptide) category > TDL-peptide activity

Genes assigned to this bin (2):
- Peaxi162Scf00915g00011
- Peaxi162Scf00286g00028
